MAPK signaling pathway - Perca flavescens (yellow perch) (part 2 of 2)
KEGG pathway pflv04010
Organism: Perca flavescens (yellow perch) (Eukaryotes > Animals > Fishes > other Teleostei)
Projected from a reference pathway through KEGG orthologs, so not all of it need apply to this organism.

Genes:
  insra (114564739): insulin receptor-like [K04527; EC 2.7.10.1]
  insrb (114562075): insulin receptor-like isoform X1 [K04527; EC 2.7.10.1]
  igf1rb (114560454): insulin-like growth factor 1 receptor [K05087; EC 2.7.10.1]
  igf1ra (114560702): insulin-like growth factor 1 receptor isoform X1 [K05087; EC 2.7.10.1]
  pdgfra (114561192): platelet-derived growth factor receptor alpha [K04363; EC 2.7.10.1]
  114566403: platelet-derived growth factor receptor beta-like [K05089; EC 2.7.10.1]
  pdgfrb (114562615): platelet-derived growth factor receptor beta isoform X1 [K05089; EC 2.7.10.1]
  csf1rb (114566378): macrophage colony-stimulating factor 1 receptor 2-like [K05090; EC 2.7.10.1]
  csf1ra (114562755): macrophage colony-stimulating factor 1 receptor isoform X1 [K05090; EC 2.7.10.1]
  kitb (114570046): mast/stem cell growth factor receptor kita-like isoform X1 [K05091; EC 2.7.10.1]
  kita (114561268): LOW QUALITY PROTEIN: mast/stem cell growth factor receptor Kit [K05091; EC 2.7.10.1]
  flt3 (114549361): receptor-type tyrosine-protein kinase FLT3 [K05092; EC 2.7.10.1]
  kdrl (114562330): vascular endothelial growth factor receptor kdr-like [K05096; EC 2.7.10.1]
  flt1 (114549359): vascular endothelial growth factor receptor 1 isoform X1 [K05096; EC 2.7.10.1]
  flt4 (114562616): vascular endothelial growth factor receptor 3 [K05097; EC 2.7.10.1]
  kdr (114561463): vascular endothelial growth factor receptor 2 isoform X1 [K05098; EC 2.7.10.1]
  met (114560667): hepatocyte growth factor receptor isoform X1 [K05099; EC 2.7.10.1]
  epha2b (114558736): ephrin type-A receptor 2-like isoform X1 [K05103; EC 2.7.10.1]
  epha2a (114554290): ephrin type-A receptor 2-like isoform X1 [K05103; EC 2.7.10.1]
  ret (114572052): proto-oncogene tyrosine-protein kinase receptor Ret isoform X1 [K05126; EC 2.7.10.1]
  grb2b (114570079): growth factor receptor-bound protein 2 [K04364]
  sos2 (114546491): son of sevenless homolog 2 isoform X1 [K03099]
  114568696: son of sevenless [K03099]
  hrasb (114559784): GTPase HRas [K02833]
  kras (114559939): GTPase KRas [K07827]
  zgc:55558 (114569569): GTPase HRas-like [K07827]
  rras2 (114553173): ras-related protein R-Ras2 isoform X1 [K07830]
  rras (114570129): ras-related protein R-Ras isoform X1 [K07830]
  mrasa (114563940): ras-related protein M-Ras [K07831]
  araf (114555276): serine/threonine-protein kinase A-Raf [K08845; EC 2.7.11.1]
  braf (114550105): serine/threonine-protein kinase B-raf isoform X1 [K04365; EC 2.7.11.1]
  raf1a (114559447): RAF proto-oncogene serine/threonine-protein kinase isoform X1 [K04366; EC 2.7.11.1]
  map2k1 (114559598): dual specificity mitogen-activated protein kinase kinase 1 [K04368; EC 2.7.12.2]
  map2k2b (114565370): dual specificity mitogen-activated protein kinase kinase 2-like [K04369; EC 2.7.12.2]
  map2k2a (114561797): dual specificity mitogen-activated protein kinase kinase 2 [K04369; EC 2.7.12.2]
  lamtor3 (114546380): ragulator complex protein LAMTOR3 [K04370]
  mapk3 (114569468): mitogen-activated protein kinase 1-like [K04371; EC 2.7.11.24]
  mapk1 (114555749): mitogen-activated protein kinase 1 [K04371; EC 2.7.11.24]
  mknk1 (114561364): MAP kinase-interacting serine/threonine-protein kinase 1 [K04372; EC 2.7.11.1]
  mknk2b (114561684): MAP kinase-interacting serine/threonine-protein kinase 2-like [K04372; EC 2.7.11.1]
  rps6ka2 (114552672): ribosomal protein S6 kinase alpha-2-like isoform X1 [K04373; EC 2.7.11.1]
  rps6ka1 (114546828): ribosomal protein S6 kinase alpha-1 isoform X1 [K04373; EC 2.7.11.1]
  rps6ka3b (114549180): ribosomal protein S6 kinase alpha-3 isoform X1 [K04373; EC 2.7.11.1]
  rps6kal (114562759): ribosomal protein S6 kinase alpha-6 isoform X1 [K04373; EC 2.7.11.1]
  atf4b (114570148): cyclic AMP-dependent transcription factor ATF-4-like [K04374]
  atf4a (114573247): cyclic AMP-dependent transcription factor ATF-4-like [K04374]
  elk1 (114558838): ETS domain-containing protein Elk-1 [K04375]
  elk4 (114554138): ETS domain-containing protein Elk-4-like isoform X1 [K04376]
  114565462: Myc proto-oncogene protein [K04377]
  myca (114549120): myc proto-oncogene protein isoform X1 [K04377]
  114565975: serum response factor-like [K04378]
  srfb (114571874): serum response factor isoform X1 [K04378]
  fosaa (114546536): proto-oncogene c-Fos-like [K04379]
  fosab (114573364): proto-oncogene c-Fos-like [K04379]
  114573365: proto-oncogene c-Fos-like [K04379]
  maptb (114570265): microtubule-associated protein tau-like [K04380]
  mapta (114548251): microtubule-associated protein tau-like isoform X1 [K04380]
  114568341: stathmin-like [K04381]
  stmn1b (114557246): stathmin-like [K04381]
  114569983: cytosolic phospholipase A2 gamma-like isoform X1 [K16342; EC 3.1.1.4]
  114569540: cytosolic phospholipase A2 gamma-like [K16342; EC 3.1.1.4]
  114570149: cytosolic phospholipase A2 gamma-like isoform X1 [K16342; EC 3.1.1.4]
  pla2g4ab (114562013): cytosolic phospholipase A2 [K16342; EC 3.1.1.4]
  pla2g4f.1 (114572512): cytosolic phospholipase A2 zeta-like [K16342; EC 3.1.1.4]
  114568210: tumor necrosis factor superfamily, member 2 [K03156]
  il1b (114555628): interleukin-1 beta [K04519]
  tgfb1a (114552362): transforming growth factor beta-1 [K13375]
  tgfb5 (114562717): transforming growth factor beta-2 [K13376]
  tgfb2 (114557393): transforming growth factor beta-2 proprotein [K13376]
  tgfb3 (114546436): transforming growth factor beta-3 proprotein [K13377]
  114573007: transforming growth factor beta-3 [K13377]
  tnfrsf1a (114557503): tumor necrosis factor receptor superfamily member 1A [K03158]
  il1rl2 (114563795): interleukin 1 receptor type I [K04386]
  il1rap (114553249): interleukin-1 receptor accessory protein isoform X1 [K04723]
  tgfbr1b (114549045): TGF-beta receptor type-1 [K04674; EC 2.7.11.30]
  tgfbr2b (114568194): TGF-beta receptor type-2 isoform X1 [K04388; EC 2.7.11.30]
  114556613: TGF-beta receptor type-2-like isoform X1 [K04388; EC 2.7.11.30]
  tgfbr2l (114563526): TGF-beta receptor type-2-like [K04388; EC 2.7.11.30]
  cd40lg (114563150): tumor necrosis factor ligand superfamily member 6 [K04389]
  114572155: tumor necrosis factor receptor superfamily member 6 [K04390]
  rac1b (114569702): ras-related C3 botulinum toxin substrate 1-like [K04392]
  rac1 (114547620): ras-related C3 botulinum toxin substrate 1 [K04392]
  rac2 (114565746): Ras-related C3 botulinum toxin substrate 2 [K07860]
  rac3b (114547780): ras-related C3 botulinum toxin substrate 3 isoform X1 [K07861]
  114559266: cell division control protein 42 homolog isoform X1 [K04393]
  114567735: cell division control protein 42 homolog [K04393]
  114554917: cell division control protein 42 homolog [K04393]
  cdc42l (114557534): cell division control protein 42 homolog [K04393]
  tradd (114558090): tumor necrosis factor receptor type 1-associated DEATH domain protein [K03171]
  casp3a (114570899): caspase-3-like [K02187; EC 3.4.22.56]
  114563090: caspase-3-like isoform X1 [K02187; EC 3.4.22.56]
  casp3b (114563091): caspase-3-like [K02187; EC 3.4.22.56]
  traf2b (114571020): TNF receptor-associated factor 2-like [K03173; EC 2.3.2.27]
  114571300: TNF receptor-associated factor 2-like isoform X1 [K03173; EC 2.3.2.27]
  traf2a (114555721): TNF receptor-associated factor 2-like [K03173; EC 2.3.2.27]
  daxx (114568372): death domain-associated protein 6-like [K02308]
  myd88 (114549018): myeloid differentiation primary response protein MyD88 [K04729]
  irak1 (114559390): LOW QUALITY PROTEIN: interleukin-1 receptor-associated kinase 1-like [K04730; EC 2.7.11.1]
  irak4 (114559818): interleukin-1 receptor-associated kinase 4 [K04733; EC 2.7.11.1]
  traf6 (114552813): TNF receptor-associated factor 6 isoform X1 [K03175; EC 2.3.2.27]
  114570772: growth arrest and DNA-damage-inducible protein [K04402]
  114571295: growth arrest and DNA-damage-inducible protein [K04402]
  gadd45ab (114561373): growth arrest and DNA-damage-inducible protein [K04402]
  gadd45b (114561492): growth arrest and DNA damage-inducible protein GADD45 beta [K04402]
  gadd45ga (114555572): growth arrest and DNA-damage-inducible protein [K04402]
  gadd45aa (114565084): growth arrest and DNA-damage-inducible protein [K04402]
  tab1 (114568112): TGF-beta-activated kinase 1 and MAP3K7-binding protein 1 isoform X1 [K04403]
  tab2 (114573158): TGF-beta-activated kinase 1 and MAP3K7-binding protein 2 isoform X1 [K04404]
  ecsit (114573942): evolutionarily conserved signaling intermediate in Toll pathway, mitochondrial [K04405]
  map4k3 (114571755): mitogen-activated protein kinase kinase kinase kinase 3 isoform X1 [K04406; EC 2.7.11.1]
  si:zfos-2326c3.2 (114563113): mitogen-activated protein kinase kinase kinase kinase 4-like [K04407; EC 2.7.11.1]
  map4k4 (114550835): mitogen-activated protein kinase kinase kinase kinase 4 isoform X1 [K04407; EC 2.7.11.1]
  114563793: mitogen-activated protein kinase kinase kinase kinase 4-like isoform X1 [K04407; EC 2.7.11.1]
  pak1 (114552600): LOW QUALITY PROTEIN: serine/threonine-protein kinase PAK 1 [K04409; EC 2.7.11.1]
  114546388: serine/threonine-protein kinase PAK 2-like [K04410; EC 2.7.11.1]
  pak2b (114561445): serine/threonine-protein kinase PAK 2 [K04410; EC 2.7.11.1]
  114554354: serine/threonine-protein kinase 4-like [K04411]
  stk3 (114567693): serine/threonine-protein kinase 3 [K04412]
  map4k2 (114545568): mitogen-activated protein kinase kinase kinase kinase 2 isoform X1 [K04414; EC 2.7.11.1]
  map3k8 (114549165): mitogen-activated protein kinase kinase kinase 8 isoform X1 [K04415; EC 2.7.11.25]
  map3k11 (114545451): mitogen-activated protein kinase kinase kinase 11 [K04419; EC 2.7.11.25]
  map3k2 (114550986): mitogen-activated protein kinase kinase kinase 2 [K04420; EC 2.7.11.25]
  map3k3 (114569844): mitogen-activated protein kinase kinase kinase 3 [K04421; EC 2.7.11.25]
  map3k22 (114548980): mitogen-activated protein kinase kinase kinase 3-like [K04421; EC 2.7.11.25]
  map3k9 (114547164): mitogen-activated protein kinase kinase kinase 9 [K04417; EC 2.7.11.25]
  map3k10 (114553209): mitogen-activated protein kinase kinase kinase 10 [K04418; EC 2.7.11.25]
  map3k21 (114571694): mitogen-activated protein kinase kinase kinase 21-like [K17534; EC 2.7.11.25]
  map3k12 (114559157): mitogen-activated protein kinase kinase kinase 12-like [K04423; EC 2.7.11.25]
  114554438: mitogen-activated protein kinase kinase kinase 12-like [K04423; EC 2.7.11.25]
  map3k13 (114563712): mitogen-activated protein kinase kinase kinase 13 [K04422; EC 2.7.11.25]
  114565725: tyrosine-protein kinase ABL2-like [K04424; EC 2.7.11.25]
  map3k20a (114564296): mitogen-activated protein kinase kinase kinase 20 isoform X1 [K04424; EC 2.7.11.25]
  map3k5 (114572961): mitogen-activated protein kinase kinase kinase 5 [K04426; EC 2.7.11.25]
  si:ch211-1i11.3 (114557214): mitogen-activated protein kinase kinase kinase 5-like [K04426; EC 2.7.11.25]
  114547321: mitogen-activated protein kinase kinase kinase 7-like [K04427; EC 2.7.11.25]
  map3k7 (114573089): mitogen-activated protein kinase kinase kinase 7 isoform X1 [K04427; EC 2.7.11.25]
  map3k4 (114572027): mitogen-activated protein kinase kinase kinase 4 isoform X1 [K04428; EC 2.7.11.25]
  taok1b (114566542): serine/threonine-protein kinase TAO1-like isoform X1 [K04429; EC 2.7.11.1]
  taok2a (114570274): LOW QUALITY PROTEIN: serine/threonine-protein kinase TAO2-like [K04429; EC 2.7.11.1]
  taok2b (114547735): serine/threonine-protein kinase TAO2 [K04429; EC 2.7.11.1]
  taok3a (114555057): serine/threonine-protein kinase TAO3 [K04429; EC 2.7.11.1]
  taok3b (114571069): serine/threonine-protein kinase TAO3-like [K04429; EC 2.7.11.1]
  taok1a (114550441): serine/threonine-protein kinase TAO1-like [K04429; EC 2.7.11.1]
  map2k4a (114569479): dual specificity mitogen-activated protein kinase kinase 4-like isoform X1 [K04430; EC 2.7.12.2]
  map2k4b (114547952): dual specificity mitogen-activated protein kinase kinase 4-like isoform X1 [K04430; EC 2.7.12.2]
  map2k7 (114570500): dual specificity mitogen-activated protein kinase kinase 7 isoform X1 [K04431; EC 2.7.12.2]
  114569386: dual specificity mitogen-activated protein kinase kinase 6-like [K04433; EC 2.7.12.2]
  map2k6 (114548455): dual specificity mitogen-activated protein kinase kinase 6 [K04433; EC 2.7.12.2]
  mapk8ip1a (114559678): C-Jun-amino-terminal kinase-interacting protein 1-like [K04434]
  mapk8ip1b (114554444): C-Jun-amino-terminal kinase-interacting protein 1 [K04434]
  mapk8ip2 (114559913): C-Jun-amino-terminal kinase-interacting protein 2 isoform X1 [K04435]
  mapk8ip3 (114569112): LOW QUALITY PROTEIN: C-Jun-amino-terminal kinase-interacting protein 3 [K04436]
  flna (114559340): filamin-A-like isoform X1 [K04437]
  crk (114552699): C-crk adapter molecule crk [K04438]
  114566637: C-crk adapter molecule crk [K04438]
  crkl (114571390): crk-like protein isoform X1 [K04438]
  114545496: arrestin red cell-like [K04439]
  arrb2a (114566520): arrestin red cell isoform X1 [K04439]
  arrb1 (114553043): beta-arrestin-1 [K04439]
  mapk10 (114570928): mitogen-activated protein kinase 10 isoform X1 [K04440; EC 2.7.11.24]
  mapk8b (114547944): mitogen-activated protein kinase 8 isoform X1 [K04440; EC 2.7.11.24]
  mapk8a (114572302): mitogen-activated protein kinase 8-like isoform X1 [K04440; EC 2.7.11.24]
  mapk9 (114563046): mitogen-activated protein kinase 9-like [K04440; EC 2.7.11.24]
  mapk13 (114558455): mitogen-activated protein kinase 13-like [K04441; EC 2.7.11.24]
  mapk14b (114553663): mitogen-activated protein kinase 14A isoform X1 [K04441; EC 2.7.11.24]
  mapk14a (114559432): mitogen-activated protein kinase 14A-like isoform X1 [K04441; EC 2.7.11.24]
  mapk12a (114559764): mitogen-activated protein kinase 12-like [K04441; EC 2.7.11.24]
  mapk11 (114549914): mitogen-activated protein kinase 11-like isoform X1 [K04441; EC 2.7.11.24]
  mapk12b (114550129): mitogen-activated protein kinase 12-like isoform X1 [K04441; EC 2.7.11.24]
  zgc:171775 (114558252): mitogen-activated protein kinase 14A-like [K04441; EC 2.7.11.24]
  mapkapk5 (114555651): MAP kinase-activated protein kinase 5 [K04442; EC 2.7.11.1]
  114559084: MAP kinase-activated protein kinase 2-like isoform X1 [K04443; EC 2.7.11.1]
  mapkapk2a (114554459): MAP kinase-activated protein kinase 2 [K04443; EC 2.7.11.1]
  mapkapk3 (114553593): MAP kinase-activated protein kinase 2-like [K04444; EC 2.7.11.1]
  114554214: MAP kinase-activated protein kinase 2-like isoform X1 [K04444; EC 2.7.11.1]
  rps6ka5 (114546811): ribosomal protein S6 kinase alpha-5-like isoform X1 [K04445; EC 2.7.11.1]
  rps6ka4 (114566937): ribosomal protein S6 kinase alpha-4-like [K16510; EC 2.7.11.1]
  cdc25b (114546658): M-phase inducer phosphatase 2 [K05866; EC 3.1.3.48]
  nfatc1 (114568301): nuclear factor of activated T-cells, cytoplasmic 1-like isoform X1 [K04446]
  114557221: nuclear factor of activated T-cells, cytoplasmic 1-like [K04446]
  nfatc3a (114552936): nuclear factor of activated T-cells, cytoplasmic 3 isoform X1 [K17333]
  114559908: nuclear factor of activated T-cells, cytoplasmic 3-like [K17333]
  jun (114566085): transcription factor AP-1 [K04448]
  june (114571404): transcription factor AP-1-like [K04448]
  jun (114561902): transcription factor AP-1-like [K04448]
  114565289: transcription factor jun-D-like [K04449]
  114561696: transcription factor jun-D-like [K04449]
  atf2 (114564663): cyclic AMP-dependent transcription factor ATF-2 [K04450]
  tp53 (114545465): cellular tumor antigen p53-like isoform X1 [K04451]
  ddit3 (114553920): DNA damage-inducible transcript 3 protein [K04452]
  114546402: protein max-like isoform X1 [K04453]
  max (114572764): protein max isoform X1 [K04453]
  114571030: myocyte-specific enhancer factor 2C-like isoform X1 [K04454]
  mef2cb (114556017): myocyte-specific enhancer factor 2C isoform X1 [K04454]
  hspb1 (114567102): heat shock protein beta-1 [K04455]
  114571305: heat shock protein beta-1-like [K04455]
  114552505: RAC-beta serine/threonine-protein kinase [K04456; EC 2.7.11.1]
  114566492: RAC-beta serine/threonine-protein kinase-like [K04456; EC 2.7.11.1]
  akt1 (114546570): RAC-alpha serine/threonine-protein kinase [K04456; EC 2.7.11.1]
  akt3b (114548453): RAC-gamma serine/threonine-protein kinase-like [K04456; EC 2.7.11.1]
  akt3a (114572548): RAC-gamma serine/threonine-protein kinase isoform X1 [K04456; EC 2.7.11.1]
  ppm1nb (114566753): protein phosphatase 1A-like [K04457; EC 3.1.3.16]
  ppm1aa (114546472): protein phosphatase 1A isoform X1 [K04457; EC 3.1.3.16]
  ppm1na (114550214): protein phosphatase 1A-like [K04457; EC 3.1.3.16]
  ptprr (114549989): receptor-type tyrosine-protein phosphatase R [K04458; EC 3.1.3.48]
  ptpn5 (114559684): tyrosine-protein phosphatase non-receptor type 5 [K18018; EC 3.1.3.48]
  ptpn7 (114559087): tyrosine-protein phosphatase non-receptor type 7 [K18019; EC 3.1.3.48]
  dusp1 (114562612): dual specificity protein phosphatase 1 [K21278; EC 3.1.3.16, 3.1.3.48]
  114558834: dual specificity protein phosphatase 7-like [K04459; EC 3.1.3.16, 3.1.3.48]
  dusp5 (114568023): dual specificity protein phosphatase 5 [K04459; EC 3.1.3.16, 3.1.3.48]
  si:ch211-195b15.8 (114569813): dual specificity protein phosphatase 8-like [K04459; EC 3.1.3.16, 3.1.3.48]
  dusp8a (114560288): dual specificity protein phosphatase 8 isoform X1 [K04459; EC 3.1.3.16, 3.1.3.48]
  dusp4 (114570771): dual specificity protein phosphatase 4-like [K04459; EC 3.1.3.16, 3.1.3.48]
  dusp7 (114554657): dual specificity protein phosphatase 7-like [K04459; EC 3.1.3.16, 3.1.3.48]
  dusp2 (114555409): dual specificity protein phosphatase 2-like [K04459; EC 3.1.3.16, 3.1.3.48]
  dusp16 (114550448): dual specificity protein phosphatase 16 [K04459; EC 3.1.3.16, 3.1.3.48]
  dusp6 (114559907): dual specificity protein phosphatase 6 [K21946; EC 3.1.3.16, 3.1.3.48]
  dusp10 (114572807): LOW QUALITY PROTEIN: dual specificity protein phosphatase 10 [K20216; EC 3.1.3.16, 3.1.3.48]
  114570035: dual specificity protein phosphatase 3-like [K17614; EC 3.1.3.16, 3.1.3.48]
  dusp3a (114547654): dual specificity protein phosphatase 3-like [K17614; EC 3.1.3.16, 3.1.3.48]
  ppp5c (114552396): serine/threonine-protein phosphatase 5 [K04460; EC 3.1.3.16]
  ppm1bb (114547868): protein phosphatase 1B-like isoform X1 [K04461; EC 3.1.3.16]
  ppm1ba (114571866): protein phosphatase 1B isoform X1 [K04461; EC 3.1.3.16]
  hspa8b (114552471): heat shock cognate 71 kDa protein [K03283]
  hspa8 (114566548): heat shock cognate 70 kDa protein [K03283]
  114568872: heat shock 70 kDa protein 1 [K03283]
  114556549: LOW QUALITY PROTEIN: heat shock cognate 71 kDa protein-like [K03283]
  hspa1b (114558137): heat shock 70 kDa protein-like [K03283]
  mecom (114553079): MDS1 and EVI1 complex locus protein isoform X1 [K04462; EC 2.1.1.367]
  map2k5 (114559002): dual specificity mitogen-activated protein kinase kinase 5 isoform X1 [K04463; EC 2.7.12.2]
  mapk7 (114548107): mitogen-activated protein kinase 7 [K04464; EC 2.7.11.24]
  nr4a1 (114559239): nuclear receptor subfamily 4 group A member 1-like [K04465]
  114553786: probable nuclear hormone receptor HR38 [K04465]
  map3k14a (114570367): mitogen-activated protein kinase kinase kinase 14-like [K04466; EC 2.7.11.25]
  map3k14b (114547852): uncharacterized protein LOC114547852 isoform X1 [K04466; EC 2.7.11.25]
  114548159: inhibitor of nuclear factor kappa-B kinase subunit alpha-like [K04467; EC 2.7.11.10]
  114571888: inhibitor of nuclear factor kappa-B kinase subunit alpha-like isoform X1 [K04467; EC 2.7.11.10]
  ikbkb (114555052): inhibitor of nuclear factor kappa-B kinase subunit beta [K07209; EC 2.7.11.10]
  ikbkg (114558815): NF-kappa-B essential modulator isoform X1 [K07210]
  nlk2 (114552634): serine/threonine-protein kinase NLK [K04468; EC 2.7.11.24]
  nlk1 (114569510): serine/threonine-protein kinase NLK2-like [K04468; EC 2.7.11.24]
  nfkb1 (114563320): nuclear factor NF-kappa-B p105 subunit [K02580]
  nfkb2 (114572017): nuclear factor NF-kappa-B p100 subunit [K04469]
  rela (114545913): transcription factor p65 [K04735]
  relb (114550921): transcription factor RelB isoform X1 [K09253]

Compounds on the reference map, across all species:
Calcium cation; Diacylglycerol; Lipopolysaccharide; 3',5'-Cyclic AMP; D-myo-Inositol 1,4,5-trisphosphate

Related pathways:
  Phosphatidylinositol signaling system; Cell cycle; p53 signaling pathway; Apoptosis; Wnt signaling pathway
